L-threonine degradation via propanoate pathway in Acidiphilium rubrum

Class: Amino-acid degradation. Proteins placed by automatic annotation (unreviewed entries).

Sub-pathway: propanoate from L-threonine
Step 1 of 4: threonine ammonia-lyase (EC 4.3.1.19); L-serine ammonia-lyase (EC 4.3.1.17). Genes: SAMN05421828_11821 (A0A8G2CM72)
  L-threonine = 2-oxobutanoate + NH4(+) [RHEA:22108]
  L-serine = pyruvate + NH4(+) [RHEA:19169]
